Pathway: Citrate cycle (TCA cycle) - Candidatus Walczuchella monophlebidarum
KEGG pathway elv00020
Organism: Candidatus Walczuchella monophlebidarum (Prokaryotes > Bacteria > Bacteroidota > Walczuchella)
Derived from the reference map by orthology, which does not show that the pathway is active here.
Only part of this genome's gene assignments is listed here.
Class: Metabolism > Carbohydrate metabolism

[Reactions]
* 2-Oxoglutarate + Thiamin diphosphate => 3-Carboxy-1-hydroxypropyl-ThPP. 2-Oxoglutarate + Thiamin diphosphate <=> 3-Carboxy-1-hydroxypropyl-ThPP + CO2 (R00621, EC 1.2.4.2). Catalysed by 2-oxoglutarate dehydrogenase E1 component: sucA (FNIIJ_224).
* 3-Carboxy-1-hydroxypropyl-ThPP + Enzyme N6-(lipoyl)lysine <=> [Dihydrolipoyllysine-residue succinyltransferase] S-succinyldihydrolipoyllysine + Thiamin diphosphate (R03316, EC 1.2.4.2). Catalysed by 2-oxoglutarate dehydrogenase E1 component: sucA.
* [Dihydrolipoyllysine-residue succinyltransferase] S-succinyldihydrolipoyllysine <=> Succinyl-CoA + Enzyme N6-(dihydrolipoyl)lysine. Succinyl-CoA + Enzyme N6-(dihydrolipoyl)lysine <=> CoA + [Dihydrolipoyllysine-residue succinyltransferase] S-succinyldihydrolipoyllysine (R02570, EC 2.3.1.61). Catalysed by 2-oxoglutarate dehydrogenase E2 component (dihydrolipoamide succinyltransferase): sucB (FNIIJ_223).
* Enzyme N6-(dihydrolipoyl)lysine <=> Enzyme N6-(lipoyl)lysine. Enzyme N6-(dihydrolipoyl)lysine + NAD+ <=> Enzyme N6-(lipoyl)lysine + NADH + H+ (R07618, EC 1.8.1.4). Catalysed by dihydrolipoyl dehydrogenase: lpdA (FNIIJ_084).
* 2-Oxoglutarate <=> Succinyl-CoA. 2 Reduced ferredoxin + Succinyl-CoA + CO2 + 2 H+ <=> 2 Oxidized ferredoxin + 2-Oxoglutarate + CoA (R01197, EC 1.2.7.11, 1.2.7.3). Catalysed by 2-oxoglutarate/2-oxoacid ferredoxin oxidoreductase subunit alpha: korA (FNIIJ_019); 2-oxoglutarate/2-oxoacid ferredoxin oxidoreductase subunit beta: korB (FNIIJ_004).
* Succinyl-CoA <=> Succinate. ATP + Succinate + CoA <=> ADP + Orthophosphate + Succinyl-CoA (R00405, EC 6.2.1.5). Catalysed by succinyl-CoA synthetase alpha subunit: sucD (FNIIJ_101); succinyl-CoA synthetase beta subunit: sucC (FNIIJ_270).
* Pyruvate <=> Acetyl-CoA. 2 Reduced ferredoxin + Acetyl-CoA + CO2 + 2 H+ <=> 2 Oxidized ferredoxin + Pyruvate + CoA (R01196, EC 1.2.7.11). Catalysed by 2-oxoglutarate/2-oxoacid ferredoxin oxidoreductase subunit alpha: korA; 2-oxoglutarate/2-oxoacid ferredoxin oxidoreductase subunit beta: korB.
